Organism: Thioflavicoccus mobilis 8321. Proteins placed by automatic annotation (unreviewed entries).

Sub-pathway: 2-hydroxy-3-oxobutyl phosphate from D-ribulose 5-phosphate
Step 1 of 1: 3,4-dihydroxy-2-butanone-4-phosphate synthase (EC 4.1.99.12). Genes: ribB (Thimo_0212, L0GUV5)
  D-ribulose 5-phosphate = (2S)-2-hydroxy-3-oxobutyl phosphate + formate + H(+) [RHEA:18457]

Sub-pathway: 5-amino-6-(D-ribitylamino)uracil from GTP
Step 2 of 4: diaminohydroxyphosphoribosylaminopyrimidine deaminase (EC 3.5.4.26); 5-amino-6-(5-phosphoribosylamino)uracil reductase (EC 1.1.1.193). Genes: Thimo_0344 (L0GR39)
  2,5-diamino-6-hydroxy-4-(5-phosphoribosylamino)-pyrimidine + H2O + H(+) = 5-amino-6-(5-phospho-D-ribosylamino)uracil + NH4(+) [RHEA:21868]
  5-amino-6-(5-phospho-D-ribitylamino)uracil + NADP(+) = 5-amino-6-(5-phospho-D-ribosylamino)uracil + NADPH + H(+) [RHEA:17845]

Sub-pathway: riboflavin from 2-hydroxy-3-oxobutyl phosphate and 5-amino-6-(D-ribitylamino)uracil
Step 1 of 2: 6,7-dimethyl-8-ribityllumazine synthase (EC 2.5.1.78). Genes: ribH (Thimo_0211, L0GQS0)
  (2S)-2-hydroxy-3-oxobutyl phosphate + 5-amino-6-(D-ribitylamino)uracil = 6,7-dimethyl-8-(1-D-ribityl)lumazine + phosphate + 2 H2O + H(+) [RHEA:26152]

Pathway: riboflavin biosynthesis (cofactor biosynthesis) in Thioflavicoccus mobilis 8321.
